AMP biosynthesis via salvage pathway in Rugosimonospora africana

Class: Purine metabolism. Proteins placed by automatic annotation (unreviewed entries).

Sub-pathway: AMP from ADP
Step 1 of 1: adenylate kinase (EC 2.7.4.3). Genes: adk_1 (Raf01_03820, A0A8J3QJM2)
  AMP + ATP = 2 ADP [RHEA:12973]

Sub-pathway: AMP from adenine
Step 1 of 1: adenine phosphoribosyltransferase (EC 2.4.2.7). Genes: apt (Raf01_55340, A0A8J3QWI9)
  AMP + diphosphate = 5-phospho-alpha-D-ribose 1-diphosphate + adenine [RHEA:16609]
